D-mannose degradation

Organism: Corchorus capsularis
Source: CcapsularisCyc enzyme list, placed on PMN pathways by enzyme name (computationally predicted pathway/genome database)

Reaction steps:
1. an [HPr protein]-Nπ-phospho-L-histidine [in] + D-mannopyranose [out] => D-mannopyranose 6-phosphate [in] + an [HPr]-L-histidine [in] (EC 2.7.1.191; TRANS-RXN-165; location: inner membrane (sensu Gram-negative Bacteria))
   no enzyme is linked to this step in the database
2. D-mannopyranose 6-phosphate <=> β-D-fructofuranose 6-phosphate (EC 5.3.1.8; MANNPISOM-RXN)
   enzyme: mannose-6-phosphate isomerase, encoded by CCACVL1_13116

Genes (1): CCACVL1_13116

Identifier: MANNCAT-PWY
Pathway class: D-Mannose-Degradation
Linked pathways: β-D-fructofuranose 6-phosphate -> glycolysis II (from fructose 6-phosphate)
Evidence in the reference record: experimental

Summary (from the reference record of this pathway):
Note: The existence of this pathway has been computationally predicted in more than one plant species. The set of predicted target species can be identified by clicking on the computer icon in the upper right corner of the pathway page and reading the CURATOR11 references. Preliminary reviews by PMN curators, based on various criteria, indicate that the pathway might be relevant in the predicted target species. Nevertheless, experimental evidence to support the existence of this pathway in these species was not found through a literature scan. General Information: There is no convincing evidence for the occurence of free mannose in plants other than during the breakdown of reserve mannans of seeds and the storage mannans of certain vegetative organs. Release of free mannose from storage polymers requires the cooperative activity of α-glycosidases, β-mannanases and β-mannosidases (for review, see ). Nevertheless, D-mannose is a common constituent of carbohydrates and glycoproteins in the cell wall. Following a study of two hexokinases (HKs) in spinach (hexokinases I and II), which were shown to have very low apparent Km values for mannose and high mannokinase activity, it was postulated that those enzymes might contribute to an apparent lack of free mannose in green leaves. In general, mannose is transported into the cell and phosphorylated by HK with an efficiency comparable to glucose. However, the metabolism of α-D-mannose 6-phosphate by either hexose phosphate isomerase (as depicted in this pathway; EC 5.3.1.8) or hexose-6-phosphate dehydrogenase is inefficient (for review, see [PMID 7827498]).
